EMBL GEMs Leptospira wolbachii serovar Codice str CDC: Methylglyoxal Metabolism
Organism: Leptospira wolbachii serovar Codice str CDC
5 reactions and 6 genes.
The model file names no subsystems; reactions are grouped by the subsystem or pathway that their identifiers have in BiGG, VMH, KEGG or MetaCyc, so a group may be only a fragment of its pathway.

1. Methylglyoxal synthase (MGSA), EC 4.2.3.3
   Dihydroxyacetone phosphate -> Methylglyoxal + Phosphate  (cytosol)
   Genes: WP_002982816.1 (can also be spontaneous)

2. Aldose reductase (methylglyoxal) (ALR2), EC 1.1.1.-
   H+ + Methylglyoxal + NADPH -> Acetol + NADP+  (cytosol)
   Genes: WP_015682363.1

3. L-Lactaldehyde:NADP+ 1-oxidoreductase (LALDO3), EC 1.2.1.49
   H+ + Methylglyoxal + NADPH -> L-Lactaldehyde + NADP+  (cytosol)
   Genes: WP_015682510.1

4. Lactoylglutathione lyase (LGTHL), EC 4.4.1.5
   Reduced glutathione + Methylglyoxal -> (R)-S-Lactoylglutathione  (cytosol)
   Genes: WP_040507081.1

5. Hydroxyacylglutathione hydrolase (GLYOX), EC 3.1.2.6
   H2O + (R)-S-Lactoylglutathione -> Reduced glutathione + H+ + D-Lactate  (cytosol)
   Genes: WP_015680161.1 or WP_040506181.1

Genes: WP_015682363.1, WP_015680161.1, WP_040506181.1, WP_015682510.1, WP_040507081.1, WP_002982816.1